Chorismate biosynthesis in Labilithrix luteola

Class: Metabolic intermediate biosynthesis. Proteins placed by automatic annotation (unreviewed entries).

Sub-pathway: chorismate from D-erythrose 4-phosphate and phosphoenolpyruvate
Step 3 of 7: 3-dehydroquinate dehydratase (EC 4.2.1.10). Genes: aroQ (AKJ09_08123, A0A0K1Q7S3)
  3-dehydroquinate = 3-dehydroshikimate + H2O [RHEA:21096]
Step 4 of 7: shikimate dehydrogenase (NADP(+)) (EC 1.1.1.25). Genes: aroE (AKJ09_01070, A0A0K1PLY6)
  shikimate + NADP(+) = 3-dehydroshikimate + NADPH + H(+) [RHEA:17737]
Step 5 of 7: shikimate kinase (EC 2.7.1.71). Genes: aroK (AKJ09_03432, A0A0K1PTA8), aroK (AKJ09_05634, A0A0K1PZK8)
  shikimate + ATP = 3-phosphoshikimate + ADP + H(+) [RHEA:13121]
Step 6 of 7: 3-phosphoshikimate 1-carboxyvinyltransferase (EC 2.5.1.19). Genes: aroA (AKJ09_08790, A0A0K1Q8X2)
  3-phosphoshikimate + phosphoenolpyruvate = 5-O-(1-carboxyvinyl)-3-phosphoshikimate + phosphate [RHEA:21256]
Step 7 of 7: chorismate synthase (EC 4.2.3.5). Genes: aroC (AKJ09_09279, A0A0K1Q9Z5)
  5-O-(1-carboxyvinyl)-3-phosphoshikimate = chorismate + phosphate [RHEA:21020]
